# Cell cycle - Tinamus guttatus (white-throated tinamou)
KEGG pathway tgt04110
Organism: Tinamus guttatus (white-throated tinamou) (Eukaryotes > Animals > Birds > Palaeognathae)
Genes are placed on KEGG's reference pathway by orthology. The organism may not use every step.
Only part of this genome's gene assignments is listed here.
Class: Cellular Processes > Cell growth and death

Interactions and regulation (reference wiring, genes placed by orthology):
GSK3B inhibits CCND1/CCND2/CCND3 by phosphorylation.
The complex of RBL1 + E2F5/E2F4 + TFDP1/TFDP2 represses expression of MYC.
MYC inhibits ZBTB17.
The complex of SMAD4/104565903 [SMAD4] + SMAD3 represses expression of MYC.
The complex of SMAD4/104565903 [SMAD4] + SMAD3 induces expression of CDKN1A/104568068 [CDKN1A].
CDKN1A/104568068 [CDKN1A] inhibits the complex of CDK6 + CCND1/CCND2/CCND3, CCNE1/CCNE2 and CCNA1/CCNA2.
The complex of CDK6 + CCND1/CCND2/CCND3 inhibits RBL1/RBL2 and RB1 by phosphorylation.
RBL1/RBL2 dissociates from the complex of TFDP1/TFDP2 + E2F5/E2F4.
RB1 dissociates from the complex of TFDP1/TFDP2 + E2F1/E2F2/E2F3.
The complex of TFDP1/TFDP2 + E2F1/E2F2/E2F3 induces expression of CCNE1/CCNE2.
CCNE1/CCNE2 inhibits CDKN1B and RB1 by phosphorylation.
CDKN1B binds the complex of CDK6 + CCND1/CCND2/CCND3.
CDKN1B inhibits CCNA1/CCNA2.
CCNA1/CCNA2 inhibits RB1, E2F1/E2F2/E2F3 and FZR1 by phosphorylation.
TGFB2/TGFB3 indirectly activates SMAD3.
The complex of SKP1/CUL1/RBX1 + SKP2 inhibits CDKN1B and CDKN1A/104568068 [CDKN1A] by ubiquitination.
MDM2 inhibits RB1.
ATM/ATR activates CHEK2 by phosphorylation.
CHEK2 inhibits CDC25A and CDC25C by phosphorylation.
CDC25A activates CDK6 and CDK1 by dephosphorylation.
CDC25C activates CDK1 by dephosphorylation.
TTK activates MAD1L1 by phosphorylation.
MAD1L1 activates MAD2L1/MAD2L2.
CDKN2C inhibits the complex of CDK6 + CCND1/CCND2/CCND3.
GADD45B/GADD45G activates PCNA.
GADD45B/GADD45G inhibits CCNB1/CCNB2/CCNB3.
PCNA inhibits the complex of CDK6 + CCND1/CCND2/CCND3.
SFN inhibits CCNB1/CCNB2/CCNB3.
BUB1 binds BUB3.
YWHAB group (YWHAB, YWHAQ, YWHAZ, YWHAE, YWHAH, YWHAG) binds CDC25C.
The complex of BUB1B + MAD2L1/MAD2L2 + BUB3 inhibits ANAPC1 group (ANAPC1, ANAPC2, CDC27, ANAPC4, ANAPC5, CDC16, ANAPC7, CDC23, ANAPC10, ANAPC13, ANAPC16).
The complex of CDC20 + ANAPC1 group inhibits PTTG1 by ubiquitination.
The complex of CDC20 + ANAPC1 group indirectly activates the complex of FZR1 + ANAPC1 group.
PTTG1 inhibits ESPL1.
ESPL1 inhibits the complex of SMC3 + STAG2/104570674 [STAG1_2] + RAD21 + SMC1B.
The complex of FZR1 + ANAPC1 group inhibits PLK1 by ubiquitination.
PLK1 activates CDC25C by phosphorylation.
The complex of CDK7 + CCNH activates CDK1 by phosphorylation.
The complex of CDK1 + CCNA1/CCNA2 phosphorylates RB1.
The complex of CDK1 + CCNB1/CCNB2/CCNB3 activates PLK1 by phosphorylation.
The complex of SKP1/CUL1/RBX1 + SKP2 inhibits CCNE1/CCNE2 by ubiquitination.
ABL1 binds RB1.
HDAC1/HDAC2 binds RB1.
WEE1/WEE2 inhibits CDK1 by phosphorylation.
CDKN1A/104568068 [CDKN1A] indirectly inhibits FBXO5.
The complex of FBXO5 + ANAPC1 group inhibits FZR1.
CDC14A/CDC14B activates the complex of FZR1 + ANAPC1 group by dephosphorylation.

Genes:
CDK1 (104576136): cyclin-dependent kinase 1 [K02087; EC 2.7.11.22, 2.7.11.23]
CDK6 (104577158): cyclin-dependent kinase 6 [K02091; EC 2.7.11.22]
BUB1 (104570185): mitotic checkpoint serine/threonine-protein kinase BUB1 [K02178; EC 2.7.11.1]
BUB3 (104564926): cell cycle arrest protein BUB3 [K02180]
CDK7 (104573174): cyclin-dependent kinase 7 [K02202; EC 2.7.11.22, 2.7.11.23]
MCM5 (104571087): DNA replication licensing factor MCM5 [K02209; EC 5.6.2.3]
MCM4 (104566322): DNA replication licensing factor MCM4 [K02212; EC 5.6.2.3]
CDC7 (104575557): cell division cycle 7-related protein kinase [K02214; EC 2.7.11.1]
ESPL1 (104575510): separin [K02365; EC 3.4.22.49]
MAD2L1 (104566200): mitotic spindle assembly checkpoint protein MAD2 [K02537]
MCM2 (104565118): DNA replication licensing factor MCM2 [K02540; EC 5.6.2.3]
MCM3 (104576090): DNA replication licensing factor MCM3 [K02541; EC 5.6.2.3]
MCM6 (104569168): DNA replication licensing factor MCM6 [K02542; EC 5.6.2.3]
ORC1 (104577520): origin recognition complex subunit 1 [K02603]
ORC2 (104577129): origin recognition complex subunit 2 [K02604]
ORC3 (104575309): origin recognition complex subunit 3 [K02605]
ORC4 (104571976): origin recognition complex subunit 4 [K02606]
ORC5 (104580485): origin recognition complex subunit 5 [K02607]
ORC6 (104575364): origin recognition complex subunit 6 [K02608]
GSK3B (104564912): LOW QUALITY PROTEIN: glycogen synthase kinase-3 beta [K03083; EC 2.7.11.26]
SKP1 (104572830): S-phase kinase-associated protein 1 [K03094]
CUL1 (104567377): cullin 1 [K03347]
ANAPC1 (104574731): anaphase-promoting complex subunit 1 [K03348]
ANAPC2 (104568789): anaphase-promoting complex subunit 2 [K03349]
CDC27 (104574510): anaphase-promoting complex subunit 3 [K03350]
ANAPC4 (104575545): anaphase-promoting complex subunit 4 [K03351]
ANAPC5 (104567200): anaphase-promoting complex subunit 5 [K03352]
CDC16 (104568615): anaphase-promoting complex subunit 6 [K03353]
ANAPC7 (104567202): anaphase-promoting complex subunit 7 [K03354]
CDC23 (104571370): anaphase-promoting complex subunit 8 [K03355]
ANAPC10 (104580727): anaphase-promoting complex subunit 10 [K03357]
CDC20 (104568767): cell division cycle 20, cofactor of APC complex [K03363]
FZR1 (104566025): cell division cycle 20-like protein 1, cofactor of APC complex [K03364]
RBX1 (104574103): E3 ubiquitin-protein ligase RBX1 [K03868; EC 2.3.2.32]
SKP2 (104570690): F-box and leucine-rich repeat protein 1 (S-phase kinase-associated protein 2) [K03875]
MYC (104570855): myc proto-oncogene protein [K04377]
PPP2CB (104564792): serine/threonine-protein phosphatase 2A catalytic subunit beta isoform [K04382; EC 3.1.3.16]
PPP2CA (104572833): serine/threonine-protein phosphatase 2A catalytic subunit alpha isoform [K04382; EC 3.1.3.16]
GADD45B (104572342): growth arrest and DNA-damage-inducible protein [K04402]
GADD45G (104580462): growth arrest and DNA-damage-inducible protein [K04402]
CREBBP (104569768): LOW QUALITY PROTEIN: CREB-binding protein [K04498; EC 2.3.1.48]
EP300 (104574104): LOW QUALITY PROTEIN: histone acetyltransferase p300 [K04498; EC 2.3.1.48]
104565903: mothers against decapentaplegic homolog 4 [K04501]
SMAD4 (104575613): mothers against decapentaplegic homolog 4 [K04501]
CCND1 (104576329): G1/S-specific cyclin-D1 [K04503]
RBL1 (104565838): retinoblastoma-like protein 1 [K04681]
E2F5 (104573281): transcription factor E2F5 [K04682]
E2F4 (104577039): transcription factor E2F4 [K04682]
TFDP1 (104567354): transcription factor Dp-1 [K04683]
ATM (104573476): LOW QUALITY PROTEIN: serine-protein kinase ATM [K04728; EC 2.7.11.1]
PCNA (104577841): proliferating cell nuclear antigen [K04802]
CDC25C (104571367): M-phase inducer phosphatase 3 [K05867; EC 3.1.3.48]
CCNB1 (104573176): G2/mitotic-specific cyclin-B1 [K05868]
HDAC1 (104571058): histone deacetylase 1 [K06067; EC 3.5.1.98]
HDAC2 (104574266): histone deacetylase 2 [K06067; EC 3.5.1.98]
RB1 (104579245): retinoblastoma-associated protein [K06618]
ABL1 (104564563): LOW QUALITY PROTEIN: tyrosine-protein kinase ABL1 [K06619; EC 2.7.10.2]
E2F3 (104564685): transcription factor E2F3 [K06620]
CDKN2C (104571032): cyclin-dependent kinase inhibitor 2C [K06622]
CDKN1B (104568069): cyclin-dependent kinase inhibitor 1B [K06624]
CDKN1A (104564318): cyclin-dependent kinase inhibitor 1A [K06625]
104568068: cyclin-dependent kinase inhibitor 1A [K06625]
CCNE1 (104573039): G1/S-specific cyclin-E1 [K06626]
CCNE2 (104581236): G1/S-specific cyclin-E1 [K06626]
CCNA1 (104576233): cyclin-A [K06627]
CCNA2 (104578067): cyclin-A [K06627]
CDC45 (104571641): cell division control protein 45 [K06628]
DBF4 (104577095): protein DBF4 [K06629]
YWHAE (104577413): 14-3-3 protein epsilon isoform X1 [K06630]
PLK1 (104569284): serine/threonine-protein kinase PLK1 [K06631; EC 2.7.11.21]
WEE1 (104566297): wee1-like protein kinase [K06632; EC 2.7.11.1]
WEE2 (104575436): wee1-like protein kinase 2 [K06632; EC 2.7.11.1]
CCNH (104578234): cyclin-H-like [K06634]
PTTG1 (104579703): securin [K06635]
SMC1B (104564702): structural maintenance of chromosome 1 [K06636]
BUB1B (104580071): mitotic checkpoint serine/threonine-protein kinase BUB1 beta [K06637; EC 2.7.11.1]
CDC14A (104566916): dual specificity protein phosphatase CDC14A [K06639; EC 3.1.3.16, 3.1.3.48]
CDC14B (104580997): dual specificity protein phosphatase CDC14B [K06639; EC 3.1.3.16, 3.1.3.48]
ATR (104571279): LOW QUALITY PROTEIN: serine/threonine-protein kinase ATR [K06640; EC 2.7.11.1]
CHEK2 (104566530): serine/threonine-protein kinase Chk2 isoform X1 [K06641; EC 2.7.11.1]
PRKDC (104573935): LOW QUALITY PROTEIN: DNA-dependent protein kinase catalytic subunit [K06642; EC 2.7.11.1]
MDM2 (104574440): E3 ubiquitin-protein ligase Mdm2 isoform X1 [K06643; EC 2.3.2.27]
SFN (104564450): 14-3-3 protein sigma [K06644]
CDC25A (104579029): M-phase inducer phosphatase 1-like [K06645; EC 3.1.3.48]
SMC3 (104581221): structural maintenance of chromosome 3 (chondroitin sulfate proteoglycan 6) [K06669]
RAD21 (104573123): cohesin complex subunit SCC1 [K06670]
104570674: cohesin complex subunit SA-1/2 [K06671]
STAG2 (104578695): cohesin complex subunit SA-1/2 [K06671]
104570589: cohesin loading factor subunit SCC2 [K06672]
NIPBL (104575268): cohesin loading factor subunit SCC2 [K06672]
MAD1L1 (104571299): mitotic spindle assembly checkpoint protein MAD1 [K06679]
TTK (104576307): LOW QUALITY PROTEIN: dual specificity protein kinase TTK [K08866; EC 2.7.12.1]
E2F2 (104567656): transcription factor E2F2 [K09389]
TFDP2 (104580229): transcription factor Dp-2 isoform X1 [K09392]
CCND2 (104575218): G1/S-specific cyclin-D2 [K10151]
CCND3 (104574446): G1/S-specific cyclin-D3 [K10152]
FBXO5 (104567270): F-box protein 5 [K10292]
ZBTB17 (104570499): LOW QUALITY PROTEIN: zinc finger and BTB domain-containing protein 17 [K10500]
CDT1 (104578994): chromatin licensing and DNA replication factor 1 [K10727]
ATRX (104575400): transcriptional regulator ATRX isoform X1 [K10779]
MAU2 (104577259): MAternally affected uncoordination [K11266]
PDS5B (104578738): sister chromatid cohesion protein PDS5 [K11267]
ESCO1 (104573358): N-acetyltransferase [K11268; EC 2.3.1.-]
ESCO2 (104574896): N-acetyltransferase [K11268; EC 2.3.1.-]
DDX11 (104577717): probable ATP-dependent RNA helicase DDX11 [K11273; EC 5.6.2.7]
HDAC8 (104570806): histone deacetylase 8 [K11405; EC 3.5.1.98]
KNL1 (104568714): protein CASC5 [K11542]
NDC80 (104575030): kinetochore protein NDC80 [K11547]
SGO1 (104575980): shugoshin-like 1 [K11580]
PPP2R5C (104568349): serine/threonine-protein phosphatase 2A regulatory subunit B' [K11584]
PPP2R5D (104570655): serine/threonine-protein phosphatase 2A regulatory subunit B' [K11584]
PPP2R5E (104571079): serine/threonine-protein phosphatase 2A regulatory subunit B' [K11584]
PPP2R5A (104574081): serine/threonine-protein phosphatase 2A regulatory subunit B' [K11584]
ANAPC13 (104573793): anaphase-promoting complex subunit 13 [K12456]
TGFB2 (104569570): transforming growth factor beta-2 [K13376]
TGFB3 (104572864): transforming growth factor beta-3 [K13377]
MAD2L2 (104577387): mitotic spindle assembly checkpoint protein MAD2B [K13728]
YWHAB (104570553): 14-3-3 protein beta/alpha [K16197]
YWHAQ (104576507): 14-3-3 protein theta [K16197]
YWHAZ (104581148): 14-3-3 protein zeta/delta [K16197]
YWHAH (104570433): 14-3-3 protein eta [K16198]
YWHAG (104574390): 14-3-3 protein gamma [K16198]
RBL2 (104570445): retinoblastoma-like protein 2 [K16332]
E2F1 (104571117): transcription factor E2F1 [K17454]
CCNB2 (104573596): G2/mitotic-specific cyclin-B2 [K21770]
CCNB3 (104570814): G2/mitotic-specific cyclin-B3 [K21771]
TRIP13 (104580531): pachytene checkpoint protein 2 [K22399]
SMAD3 (104568338): mothers against decapentaplegic homolog 3 [K23605]
WAPL (104565604): wings apart-like protein [K25163]
ANAPC16 (104574600): anaphase-promoting complex subunit 16 [K25229]
MTBP (104564785): Mdm2-binding protein [K26116]
TICRR (104565789): Treslin [K26117]
